# Amino acid metabolism > biosynthesis > glutamate family > glutamate-derived amino acids > arginine > argininosuccinate synthetase

Organism: Anthoceros agrestis
Source: MapMan bin assignment (PLAZA 5.0)

Genes assigned to this bin (1):
- AagrBONN_evm.TU.Sc2ySwM_228.4817

Identifier: 4.1.1.1.2.3
Parent bin: Amino acid metabolism > biosynthesis > glutamate family > glutamate-derived amino acids > arginine
